Phytohormone action > abscisic acid > perception and signalling > signal transducer (KEG)
Tarenaya hassleriana, MapMan bin assignment (PLAZA 5.0)

Identifier: 11.1.2.4
Parent bin: Phytohormone action > abscisic acid > perception and signalling

Genes assigned to this bin (1):
- THA.LOC104819140
